Organism: Panicum virgatum
Source: PlantRegMap (part 2 of 2)

Genes with the motif in their promoter, continued:
Pavir.5NG189200 Pavir.5NG189900 Pavir.5NG202000 Pavir.5NG202800 Pavir.5NG203600 Pavir.5NG208600 Pavir.5NG211100 Pavir.5NG212900 Pavir.5NG213000 Pavir.5NG214000 Pavir.5NG214100 Pavir.5NG218100 Pavir.5NG218800 Pavir.5NG219900 Pavir.5NG220500 Pavir.5NG227600 Pavir.5NG227900 Pavir.5NG234100 Pavir.5NG235100 Pavir.5NG236500 Pavir.5NG238200 Pavir.5NG238800 Pavir.5NG242500 Pavir.5NG244000 Pavir.5NG245100
Pavir.5NG247800 Pavir.5NG251200 Pavir.5NG252100 Pavir.5NG252300 Pavir.5NG253700 Pavir.5NG255200 Pavir.5NG256000 Pavir.5NG257500 Pavir.5NG257600 Pavir.5NG258100 Pavir.5NG258200 Pavir.5NG258300 Pavir.5NG261300 Pavir.5NG270100 Pavir.5NG270300 Pavir.5NG274800 Pavir.5NG275800 Pavir.5NG276100 Pavir.5NG277800 Pavir.5NG283500 Pavir.5NG287300 Pavir.5NG288900 Pavir.5NG294100 Pavir.5NG294400 Pavir.5NG296400
Pavir.5NG300100 Pavir.5NG302700 Pavir.5NG309300 Pavir.5NG311300 Pavir.5NG316700 Pavir.5NG323800 Pavir.5NG325500 Pavir.5NG327500 Pavir.5NG328800 Pavir.5NG331400 Pavir.5NG331500 Pavir.5NG332200 Pavir.5NG332600 Pavir.5NG335000 Pavir.5NG336600 Pavir.5NG338000 Pavir.5NG342900 Pavir.5NG347500 Pavir.5NG348900 Pavir.5NG350100 Pavir.5NG352700 Pavir.5NG353300 Pavir.5NG354800 Pavir.5NG365000 Pavir.5NG366400
Pavir.5NG368100 Pavir.5NG371400 Pavir.5NG375400 Pavir.5NG381500 Pavir.5NG387600 Pavir.5NG393800 Pavir.5NG395200 Pavir.5NG397600 Pavir.5NG405800 Pavir.5NG409600 Pavir.5NG411300 Pavir.5NG412200 Pavir.5NG413500 Pavir.5NG414800 Pavir.5NG419000 Pavir.5NG423600 Pavir.5NG424500 Pavir.5NG425600 Pavir.5NG426900 Pavir.5NG428300 Pavir.5NG430500 Pavir.5NG433900 Pavir.5NG443400 Pavir.5NG444900 Pavir.5NG451200
Pavir.5NG453100 Pavir.5NG455400 Pavir.5NG456900 Pavir.5NG459000 Pavir.5NG460200 Pavir.5NG460700 Pavir.5NG460900 Pavir.5NG463700 Pavir.5NG481000 Pavir.5NG482300 Pavir.5NG485800 Pavir.5NG489800 Pavir.5NG502400 Pavir.5NG505000 Pavir.5NG506100 Pavir.5NG506200 Pavir.5NG506600 Pavir.5NG509600 Pavir.5NG515700 Pavir.5NG515800 Pavir.5NG516800 Pavir.5NG521700 Pavir.5NG522300 Pavir.5NG526100 Pavir.5NG532600
Pavir.5NG535300 Pavir.5NG547400 Pavir.5NG549300 Pavir.5NG552100 Pavir.5NG556300 Pavir.5NG556700 Pavir.5NG557000 Pavir.5NG558300 Pavir.5NG559100 Pavir.5NG559700 Pavir.5NG564300 Pavir.5NG568900 Pavir.5NG572100 Pavir.5NG572500 Pavir.5NG574400 Pavir.5NG574500 Pavir.5NG578000 Pavir.5NG584800 Pavir.5NG588400 Pavir.5NG594300 Pavir.5NG595500 Pavir.5NG596100 Pavir.5NG599400 Pavir.5NG600700 Pavir.5NG612700
Pavir.5NG613500 Pavir.5NG615700 Pavir.5NG616100 Pavir.5NG617100 Pavir.5NG621300 Pavir.5NG622300 Pavir.5NG622400 Pavir.5NG622700 Pavir.5NG628200 Pavir.5NG628700 Pavir.5NG633400 Pavir.5NG638400 Pavir.5NG642500 Pavir.5NG643100 Pavir.5NG643300 Pavir.5NG646700 Pavir.6KG002400 Pavir.6KG005500 Pavir.6KG007400 Pavir.6KG009800 Pavir.6KG018900 Pavir.6KG023200 Pavir.6KG023300 Pavir.6KG025000 Pavir.6KG028700
Pavir.6KG029400 Pavir.6KG035300 Pavir.6KG036400 Pavir.6KG036500 Pavir.6KG037200 Pavir.6KG045500 Pavir.6KG048700 Pavir.6KG054100 Pavir.6KG059700 Pavir.6KG061900 Pavir.6KG066700 Pavir.6KG066900 Pavir.6KG068200 Pavir.6KG070800 Pavir.6KG074700 Pavir.6KG075600 Pavir.6KG088800 Pavir.6KG089500 Pavir.6KG094800 Pavir.6KG098300 Pavir.6KG098400 Pavir.6KG100300 Pavir.6KG100400 Pavir.6KG104100 Pavir.6KG106300
Pavir.6KG107600 Pavir.6KG108600 Pavir.6KG108700 Pavir.6KG109500 Pavir.6KG109900 Pavir.6KG110100 Pavir.6KG110600 Pavir.6KG117800 Pavir.6KG127100 Pavir.6KG127300 Pavir.6KG127400 Pavir.6KG130100 Pavir.6KG131000 Pavir.6KG135000 Pavir.6KG144200 Pavir.6KG145200 Pavir.6KG155200 Pavir.6KG160000 Pavir.6KG161400 Pavir.6KG161600 Pavir.6KG163300 Pavir.6KG165700 Pavir.6KG169100 Pavir.6KG174500 Pavir.6KG176500
Pavir.6KG178200 Pavir.6KG178400 Pavir.6KG181200 Pavir.6KG183200 Pavir.6KG192100 Pavir.6KG193600 Pavir.6KG195500 Pavir.6KG198200 Pavir.6KG199800 Pavir.6KG199900 Pavir.6KG213200 Pavir.6KG214900 Pavir.6KG217000 Pavir.6KG226000 Pavir.6KG234400 Pavir.6KG234900 Pavir.6KG237900 Pavir.6KG238000 Pavir.6KG243400 Pavir.6KG248900 Pavir.6KG251700 Pavir.6KG252000 Pavir.6KG256300 Pavir.6KG256600 Pavir.6KG260500
Pavir.6KG261200 Pavir.6KG262000 Pavir.6KG265800 Pavir.6KG266800 Pavir.6KG266900 Pavir.6KG267200 Pavir.6KG269900 Pavir.6KG280900 Pavir.6KG282700 Pavir.6KG283900 Pavir.6KG285200 Pavir.6KG285900 Pavir.6KG289500 Pavir.6KG297800 Pavir.6KG300000 Pavir.6KG303900 Pavir.6KG304700 Pavir.6KG305200 Pavir.6KG306500 Pavir.6KG306600 Pavir.6KG312900 Pavir.6KG315800 Pavir.6KG316800 Pavir.6KG319500 Pavir.6KG325500
Pavir.6KG327500 Pavir.6KG327700 Pavir.6KG339600 Pavir.6KG341800 Pavir.6KG342600 Pavir.6KG343800 Pavir.6KG350400 Pavir.6KG358300 Pavir.6KG362700 Pavir.6KG369400 Pavir.6KG370900 Pavir.6KG371000 Pavir.6KG376700 Pavir.6KG377000 Pavir.6KG379300 Pavir.6KG386700 Pavir.6KG389400 Pavir.6KG394300 Pavir.6KG396300 Pavir.6KG403600 Pavir.6KG407400 Pavir.6KG410400 Pavir.6KG410800 Pavir.6KG414000 Pavir.6NG007400
Pavir.6NG007500 Pavir.6NG009400 Pavir.6NG011200 Pavir.6NG012000 Pavir.6NG013300 Pavir.6NG014900 Pavir.6NG015200 Pavir.6NG019600 Pavir.6NG020600 Pavir.6NG028400 Pavir.6NG028700 Pavir.6NG031300 Pavir.6NG032000 Pavir.6NG033100 Pavir.6NG035000 Pavir.6NG036500 Pavir.6NG040100 Pavir.6NG042400 Pavir.6NG049400 Pavir.6NG055100 Pavir.6NG055500 Pavir.6NG064000 Pavir.6NG067900 Pavir.6NG069500 Pavir.6NG069800
Pavir.6NG070200 Pavir.6NG075300 Pavir.6NG075400 Pavir.6NG076800 Pavir.6NG077500 Pavir.6NG084500 Pavir.6NG087300 Pavir.6NG091100 Pavir.6NG093700 Pavir.6NG094000 Pavir.6NG097800 Pavir.6NG099700 Pavir.6NG102600 Pavir.6NG103000 Pavir.6NG103200 Pavir.6NG103800 Pavir.6NG109700 Pavir.6NG110300 Pavir.6NG119100 Pavir.6NG121900 Pavir.6NG123800 Pavir.6NG126600 Pavir.6NG128200 Pavir.6NG130100 Pavir.6NG144900
Pavir.6NG145000 Pavir.6NG148300 Pavir.6NG149300 Pavir.6NG153600 Pavir.6NG161800 Pavir.6NG163100 Pavir.6NG167100 Pavir.6NG170900 Pavir.6NG174900 Pavir.6NG184400 Pavir.6NG186800 Pavir.6NG187900 Pavir.6NG189300 Pavir.6NG189700 Pavir.6NG192500 Pavir.6NG198800 Pavir.6NG199800 Pavir.6NG203600 Pavir.6NG205500 Pavir.6NG207100 Pavir.6NG208400 Pavir.6NG215600 Pavir.6NG217700 Pavir.6NG220100 Pavir.6NG224600
Pavir.6NG231200 Pavir.6NG232800 Pavir.6NG239200 Pavir.6NG242200 Pavir.6NG242900 Pavir.6NG251400 Pavir.6NG262000 Pavir.6NG275800 Pavir.6NG278200 Pavir.6NG283500 Pavir.6NG285800 Pavir.6NG286800 Pavir.6NG289500 Pavir.6NG290000 Pavir.6NG290100 Pavir.6NG294400 Pavir.6NG307900 Pavir.6NG310100 Pavir.6NG314800 Pavir.6NG315700 Pavir.6NG315800 Pavir.6NG316500 Pavir.6NG318300 Pavir.6NG318800 Pavir.6NG328400
Pavir.6NG333500 Pavir.6NG337300 Pavir.6NG345600 Pavir.6NG358100 Pavir.6NG362500 Pavir.6NG367900 Pavir.6NG370800 Pavir.6NG371100 Pavir.6NG371400 Pavir.6NG371700 Pavir.7KG004700 Pavir.7KG006600 Pavir.7KG010000 Pavir.7KG011200 Pavir.7KG015100 Pavir.7KG016900 Pavir.7KG019100 Pavir.7KG025700 Pavir.7KG028500 Pavir.7KG028600 Pavir.7KG038700 Pavir.7KG041200 Pavir.7KG043100 Pavir.7KG044500 Pavir.7KG044600
Pavir.7KG050000 Pavir.7KG057100 Pavir.7KG059000 Pavir.7KG061100 Pavir.7KG064000 Pavir.7KG065100 Pavir.7KG068200 Pavir.7KG070000 Pavir.7KG070600 Pavir.7KG072900 Pavir.7KG075400 Pavir.7KG077800 Pavir.7KG081000 Pavir.7KG081400 Pavir.7KG085200 Pavir.7KG086700 Pavir.7KG091900 Pavir.7KG096600 Pavir.7KG099100 Pavir.7KG099200 Pavir.7KG099500 Pavir.7KG102600 Pavir.7KG103900 Pavir.7KG106200 Pavir.7KG109100
Pavir.7KG111500 Pavir.7KG116600 Pavir.7KG116700 Pavir.7KG119400 Pavir.7KG126500 Pavir.7KG128300 Pavir.7KG129100 Pavir.7KG132300 Pavir.7KG135400 Pavir.7KG137100 Pavir.7KG138200 Pavir.7KG138800 Pavir.7KG143900 Pavir.7KG149300 Pavir.7KG149500 Pavir.7KG150400 Pavir.7KG151200 Pavir.7KG151300 Pavir.7KG157100 Pavir.7KG157200 Pavir.7KG158300 Pavir.7KG160000 Pavir.7KG164500 Pavir.7KG169200 Pavir.7KG173800
Pavir.7KG181200 Pavir.7KG183900 Pavir.7KG186000 Pavir.7KG190300 Pavir.7KG206700 Pavir.7KG208800 Pavir.7KG212300 Pavir.7KG215300 Pavir.7KG224700 Pavir.7KG231800 Pavir.7KG232700 Pavir.7KG232900 Pavir.7KG237400 Pavir.7KG237700 Pavir.7KG247300 Pavir.7KG250600 Pavir.7KG254000 Pavir.7KG266100 Pavir.7KG267700 Pavir.7KG268900 Pavir.7KG270200 Pavir.7KG273600 Pavir.7KG284900 Pavir.7KG285100 Pavir.7KG286200
Pavir.7KG286300 Pavir.7KG297500 Pavir.7KG299100 Pavir.7KG304300 Pavir.7KG306300 Pavir.7KG306400 Pavir.7KG306900 Pavir.7KG309900 Pavir.7KG314900 Pavir.7KG319800 Pavir.7KG320400 Pavir.7KG321200 Pavir.7KG324300 Pavir.7KG329900 Pavir.7KG333200 Pavir.7KG335900 Pavir.7KG337800 Pavir.7KG338400 Pavir.7KG341200 Pavir.7KG344600 Pavir.7KG347800 Pavir.7KG351300 Pavir.7KG353300 Pavir.7KG353800 Pavir.7KG360700
Pavir.7KG363400 Pavir.7KG371600 Pavir.7KG377000 Pavir.7KG382100 Pavir.7KG386500 Pavir.7KG390400 Pavir.7KG392700 Pavir.7KG392800 Pavir.7KG392900 Pavir.7KG399100 Pavir.7KG404600 Pavir.7KG417300 Pavir.7KG417600 Pavir.7KG422400 Pavir.7KG423400 Pavir.7KG425600 Pavir.7KG427100 Pavir.7KG427200 Pavir.7NG003800 Pavir.7NG004100 Pavir.7NG005700 Pavir.7NG006500 Pavir.7NG014200 Pavir.7NG015400 Pavir.7NG028800
Pavir.7NG031400 Pavir.7NG032000 Pavir.7NG034900 Pavir.7NG036000 Pavir.7NG041000 Pavir.7NG047900 Pavir.7NG051000 Pavir.7NG055500 Pavir.7NG055800 Pavir.7NG056800 Pavir.7NG058500 Pavir.7NG059500 Pavir.7NG062000 Pavir.7NG063800 Pavir.7NG065900 Pavir.7NG072500 Pavir.7NG076000 Pavir.7NG078700 Pavir.7NG084800 Pavir.7NG090800 Pavir.7NG090900 Pavir.7NG092800 Pavir.7NG098900 Pavir.7NG101500 Pavir.7NG104800
Pavir.7NG105900 Pavir.7NG108300 Pavir.7NG122000 Pavir.7NG125300 Pavir.7NG127900 Pavir.7NG128700 Pavir.7NG128800 Pavir.7NG131600 Pavir.7NG139000 Pavir.7NG143400 Pavir.7NG146600 Pavir.7NG147800 Pavir.7NG148500 Pavir.7NG149000 Pavir.7NG151200 Pavir.7NG156700 Pavir.7NG165100 Pavir.7NG166300 Pavir.7NG171700 Pavir.7NG189000 Pavir.7NG201100 Pavir.7NG201200 Pavir.7NG205200 Pavir.7NG209200 Pavir.7NG210300
Pavir.7NG210600 Pavir.7NG212400 Pavir.7NG213100 Pavir.7NG215600 Pavir.7NG223400 Pavir.7NG233000 Pavir.7NG237100 Pavir.7NG239300 Pavir.7NG243200 Pavir.7NG244200 Pavir.7NG261200 Pavir.7NG261800 Pavir.7NG263600 Pavir.7NG267200 Pavir.7NG271400 Pavir.7NG271600 Pavir.7NG272800 Pavir.7NG276100 Pavir.7NG278800 Pavir.7NG280000 Pavir.7NG280500 Pavir.7NG280800 Pavir.7NG280900 Pavir.7NG283100 Pavir.7NG285600
Pavir.7NG287200 Pavir.7NG296800 Pavir.7NG297500 Pavir.7NG298300 Pavir.7NG298800 Pavir.7NG299400 Pavir.7NG301000 Pavir.7NG303500 Pavir.7NG307800 Pavir.7NG308000 Pavir.7NG310500 Pavir.7NG314200 Pavir.7NG317600 Pavir.7NG318700 Pavir.7NG321300 Pavir.7NG326900 Pavir.7NG333800 Pavir.7NG349900 Pavir.7NG350100 Pavir.7NG352700 Pavir.7NG353900 Pavir.7NG354200 Pavir.7NG354300 Pavir.7NG357300 Pavir.7NG359400
Pavir.7NG361300 Pavir.7NG361400 Pavir.7NG361600 Pavir.7NG362500 Pavir.7NG363500 Pavir.7NG368200 Pavir.7NG371900 Pavir.7NG376100 Pavir.7NG379800 Pavir.7NG381100 Pavir.7NG384000 Pavir.7NG384400 Pavir.7NG391900 Pavir.7NG396700 Pavir.7NG400100 Pavir.7NG402400 Pavir.7NG407000 Pavir.7NG408300 Pavir.7NG411600 Pavir.7NG412400 Pavir.7NG412900 Pavir.7NG419100 Pavir.7NG420400 Pavir.7NG424800 Pavir.7NG426300
Pavir.7NG429600 Pavir.7NG443200 Pavir.7NG444000 Pavir.7NG444800 Pavir.7NG446800 Pavir.8KG001800 Pavir.8KG003800 Pavir.8KG004400 Pavir.8KG007600 Pavir.8KG012600 Pavir.8KG016600 Pavir.8KG019000 Pavir.8KG025700 Pavir.8KG032000 Pavir.8KG034000 Pavir.8KG034400 Pavir.8KG036100 Pavir.8KG038100 Pavir.8KG039400 Pavir.8KG041800 Pavir.8KG043600 Pavir.8KG047000 Pavir.8KG053000 Pavir.8KG055600 Pavir.8KG055700
Pavir.8KG059000 Pavir.8KG066200 Pavir.8KG066300 Pavir.8KG075100 Pavir.8KG086000 Pavir.8KG086100 Pavir.8KG087800 Pavir.8KG098600 Pavir.8KG099000 Pavir.8KG100000 Pavir.8KG101400 Pavir.8KG102800 Pavir.8KG107800 Pavir.8KG111200 Pavir.8KG112000 Pavir.8KG113800 Pavir.8KG114700 Pavir.8KG120300 Pavir.8KG127500 Pavir.8KG128000 Pavir.8KG129800 Pavir.8KG131200 Pavir.8KG134100 Pavir.8KG135800 Pavir.8KG138100
Pavir.8KG140000 Pavir.8KG140100 Pavir.8KG146100 Pavir.8KG147200 Pavir.8KG154200 Pavir.8KG159800 Pavir.8KG161100 Pavir.8KG165100 Pavir.8KG166200 Pavir.8KG171400 Pavir.8KG172600 Pavir.8KG173100 Pavir.8KG176300 Pavir.8KG177800 Pavir.8KG183400 Pavir.8KG184200 Pavir.8KG185500 Pavir.8KG186300 Pavir.8KG188300 Pavir.8KG189600 Pavir.8KG190600 Pavir.8KG193700 Pavir.8KG203500 Pavir.8KG204100 Pavir.8KG205400
Pavir.8KG205500 Pavir.8KG205700 Pavir.8KG213300 Pavir.8KG213900 Pavir.8KG214700 Pavir.8KG220300 Pavir.8KG224200 Pavir.8KG236500 Pavir.8KG240300 Pavir.8KG241600 Pavir.8KG241700 Pavir.8KG247700 Pavir.8KG248400 Pavir.8KG250200 Pavir.8KG251300 Pavir.8KG252200 Pavir.8KG279100 Pavir.8KG285400 Pavir.8KG288700 Pavir.8KG302100 Pavir.8KG305600 Pavir.8KG306100 Pavir.8KG306500 Pavir.8KG308900 Pavir.8KG311700
Pavir.8KG316500 Pavir.8KG317700 Pavir.8KG324400 Pavir.8KG328300 Pavir.8KG330800 Pavir.8KG335800 Pavir.8KG338900 Pavir.8KG339800 Pavir.8KG341800 Pavir.8KG342300 Pavir.8KG343400 Pavir.8KG348500 Pavir.8KG349300 Pavir.8KG352700 Pavir.8KG355000 Pavir.8KG356200 Pavir.8KG357100 Pavir.8KG362300 Pavir.8KG363000 Pavir.8KG363600 Pavir.8KG364200 Pavir.8KG365300 Pavir.8KG365900 Pavir.8KG391500 Pavir.8KG396500
Pavir.8KG399200 Pavir.8KG399400 Pavir.8NG006600 Pavir.8NG014300 Pavir.8NG017500 Pavir.8NG022300 Pavir.8NG028100 Pavir.8NG030400 Pavir.8NG034800 Pavir.8NG034900 Pavir.8NG035700 Pavir.8NG048200 Pavir.8NG053000 Pavir.8NG054000 Pavir.8NG059100 Pavir.8NG060500 Pavir.8NG061900 Pavir.8NG062600 Pavir.8NG063600 Pavir.8NG069500 Pavir.8NG070000 Pavir.8NG073900 Pavir.8NG077000 Pavir.8NG082500 Pavir.8NG083500
Pavir.8NG089200 Pavir.8NG091000 Pavir.8NG092300 Pavir.8NG093000 Pavir.8NG094600 Pavir.8NG097000 Pavir.8NG097500 Pavir.8NG101400 Pavir.8NG104400 Pavir.8NG107100 Pavir.8NG111900 Pavir.8NG113000 Pavir.8NG116200 Pavir.8NG122100 Pavir.8NG125600 Pavir.8NG125800 Pavir.8NG130400 Pavir.8NG131100 Pavir.8NG131300 Pavir.8NG134100 Pavir.8NG142300 Pavir.8NG143000 Pavir.8NG144500 Pavir.8NG145100 Pavir.8NG145400
Pavir.8NG153700 Pavir.8NG154500 Pavir.8NG155300 Pavir.8NG158200 Pavir.8NG159400 Pavir.8NG160300 Pavir.8NG160500 Pavir.8NG160600 Pavir.8NG162500 Pavir.8NG162600 Pavir.8NG164600 Pavir.8NG168300 Pavir.8NG183000 Pavir.8NG187800 Pavir.8NG190200 Pavir.8NG194100 Pavir.8NG194900 Pavir.8NG196600 Pavir.8NG197100 Pavir.8NG197200 Pavir.8NG203000 Pavir.8NG205100 Pavir.8NG205300 Pavir.8NG222800 Pavir.8NG222900
Pavir.8NG232800 Pavir.8NG234400 Pavir.8NG241100 Pavir.8NG241200 Pavir.8NG248200 Pavir.8NG250900 Pavir.8NG255000 Pavir.8NG255300 Pavir.8NG255500 Pavir.8NG256900 Pavir.8NG262600 Pavir.8NG266800 Pavir.8NG273300 Pavir.8NG278400 Pavir.8NG280200 Pavir.8NG282500 Pavir.8NG284900 Pavir.8NG285600 Pavir.8NG288500 Pavir.8NG288700 Pavir.8NG294600 Pavir.8NG295400 Pavir.8NG304100 Pavir.8NG311700 Pavir.8NG314800
Pavir.8NG316000 Pavir.8NG316500 Pavir.8NG321400 Pavir.8NG326700 Pavir.8NG341500 Pavir.8NG341700 Pavir.8NG345100 Pavir.8NG346100 Pavir.8NG348900 Pavir.8NG352700 Pavir.9KG000500 Pavir.9KG006100 Pavir.9KG006200 Pavir.9KG008100 Pavir.9KG018500 Pavir.9KG023300 Pavir.9KG027800 Pavir.9KG027900 Pavir.9KG030800 Pavir.9KG031100 Pavir.9KG039900 Pavir.9KG045000 Pavir.9KG046800 Pavir.9KG046900 Pavir.9KG047000
Pavir.9KG047400 Pavir.9KG048200 Pavir.9KG051000 Pavir.9KG053000 Pavir.9KG053800 Pavir.9KG056600 Pavir.9KG059400 Pavir.9KG060600 Pavir.9KG061400 Pavir.9KG063400 Pavir.9KG064600 Pavir.9KG067500 Pavir.9KG072000 Pavir.9KG074200 Pavir.9KG082600 Pavir.9KG084300 Pavir.9KG086300 Pavir.9KG087900 Pavir.9KG090000 Pavir.9KG096400 Pavir.9KG097600 Pavir.9KG106300 Pavir.9KG109000 Pavir.9KG114300 Pavir.9KG119600
Pavir.9KG121200 Pavir.9KG125200 Pavir.9KG136800 Pavir.9KG137100 Pavir.9KG140500 Pavir.9KG142600 Pavir.9KG149100 Pavir.9KG153100 Pavir.9KG158000 Pavir.9KG158100 Pavir.9KG158600 Pavir.9KG161200 Pavir.9KG163800 Pavir.9KG169000 Pavir.9KG176300 Pavir.9KG178800 Pavir.9KG189400 Pavir.9KG201600 Pavir.9KG208100 Pavir.9KG212100 Pavir.9KG214100 Pavir.9KG215400 Pavir.9KG219100 Pavir.9KG220200 Pavir.9KG220900
Pavir.9KG224500 Pavir.9KG225800 Pavir.9KG230100 Pavir.9KG232100 Pavir.9KG235400 Pavir.9KG239400 Pavir.9KG241700 Pavir.9KG245500 Pavir.9KG246200 Pavir.9KG250400 Pavir.9KG256800 Pavir.9KG257300 Pavir.9KG260500 Pavir.9KG262100 Pavir.9KG265500 Pavir.9KG268900 Pavir.9KG269900 Pavir.9KG270000 Pavir.9KG274000 Pavir.9KG276100 Pavir.9KG290200 Pavir.9KG293000 Pavir.9KG294000 Pavir.9KG301300 Pavir.9KG310300
Pavir.9KG311000 Pavir.9KG315000 Pavir.9KG324100 Pavir.9KG325200 Pavir.9KG334600 Pavir.9KG337500 Pavir.9KG353400 Pavir.9KG368300 Pavir.9KG377800 Pavir.9KG378400 Pavir.9KG379900 Pavir.9KG380600 Pavir.9KG380900 Pavir.9KG381500 Pavir.9KG382200 Pavir.9KG383600 Pavir.9KG394500 Pavir.9KG395400 Pavir.9KG398900 Pavir.9KG401600 Pavir.9KG405200 Pavir.9KG405900 Pavir.9KG425200 Pavir.9KG426300 Pavir.9KG428900
Pavir.9KG431600 Pavir.9KG431700 Pavir.9KG432000 Pavir.9KG437600 Pavir.9KG442200 Pavir.9KG444100 Pavir.9KG445400 Pavir.9KG445900 Pavir.9KG446000 Pavir.9KG447900 Pavir.9KG448300 Pavir.9KG449300 Pavir.9KG459700 Pavir.9KG463100 Pavir.9KG463700 Pavir.9KG480200 Pavir.9KG480700 Pavir.9KG481900 Pavir.9KG487700 Pavir.9KG488700 Pavir.9KG495000 Pavir.9KG502000 Pavir.9KG502800 Pavir.9KG504500 Pavir.9KG510000
Pavir.9KG510900 Pavir.9KG514400 Pavir.9KG516000 Pavir.9KG517100 Pavir.9KG518500 Pavir.9KG519900 Pavir.9KG531000 Pavir.9KG541500 Pavir.9KG542900 Pavir.9KG544200 Pavir.9KG544600 Pavir.9KG545500 Pavir.9KG545800 Pavir.9KG546600 Pavir.9KG549200 Pavir.9KG551000 Pavir.9KG553200 Pavir.9KG557600 Pavir.9KG559600 Pavir.9KG564200 Pavir.9KG565200 Pavir.9KG565600 Pavir.9KG572900 Pavir.9KG576500 Pavir.9KG578100
Pavir.9KG579100 Pavir.9KG579200 Pavir.9KG584900 Pavir.9KG585000 Pavir.9KG586000 Pavir.9KG586300 Pavir.9KG587200 Pavir.9KG588400 Pavir.9KG595600 Pavir.9KG597400 Pavir.9KG598500 Pavir.9KG599600 Pavir.9KG601900 Pavir.9KG604800 Pavir.9KG607900 Pavir.9KG618100 Pavir.9KG620800 Pavir.9KG623900 Pavir.9KG628400 Pavir.9KG631900 Pavir.9KG648900 Pavir.9KG655400 Pavir.9KG655800 Pavir.9NG004600 Pavir.9NG006500
Pavir.9NG011400 Pavir.9NG013100 Pavir.9NG019200 Pavir.9NG022200 Pavir.9NG029300 Pavir.9NG030700 Pavir.9NG030800 Pavir.9NG031700 Pavir.9NG033000 Pavir.9NG034100 Pavir.9NG036200 Pavir.9NG036700 Pavir.9NG037100 Pavir.9NG048900 Pavir.9NG056900 Pavir.9NG058400 Pavir.9NG059400 Pavir.9NG061000 Pavir.9NG065000 Pavir.9NG066500 Pavir.9NG069300 Pavir.9NG071400 Pavir.9NG081300 Pavir.9NG081400 Pavir.9NG083600
Pavir.9NG084500 Pavir.9NG084600 Pavir.9NG085400 Pavir.9NG086600 Pavir.9NG101200 Pavir.9NG106800 Pavir.9NG112700 Pavir.9NG117800 Pavir.9NG120200 Pavir.9NG126600 Pavir.9NG131500 Pavir.9NG134700 Pavir.9NG135800 Pavir.9NG139000 Pavir.9NG140600 Pavir.9NG143900 Pavir.9NG150400 Pavir.9NG152200 Pavir.9NG160200 Pavir.9NG167700 Pavir.9NG167800 Pavir.9NG168900 Pavir.9NG169900 Pavir.9NG170100 Pavir.9NG174900
Pavir.9NG178900 Pavir.9NG179800 Pavir.9NG179900 Pavir.9NG184300 Pavir.9NG185800 Pavir.9NG187500 Pavir.9NG190100 Pavir.9NG199100 Pavir.9NG200300 Pavir.9NG200400 Pavir.9NG202500 Pavir.9NG203000 Pavir.9NG203300 Pavir.9NG204300 Pavir.9NG208300 Pavir.9NG208800 Pavir.9NG213500 Pavir.9NG218900 Pavir.9NG224900 Pavir.9NG226600 Pavir.9NG227100 Pavir.9NG229300 Pavir.9NG231400 Pavir.9NG231700 Pavir.9NG231800
Pavir.9NG245400 Pavir.9NG251900 Pavir.9NG260000 Pavir.9NG260500 Pavir.9NG260700 Pavir.9NG261500 Pavir.9NG263500 Pavir.9NG270700 Pavir.9NG272700 Pavir.9NG274300 Pavir.9NG274800 Pavir.9NG281100 Pavir.9NG283900 Pavir.9NG286500 Pavir.9NG286900 Pavir.9NG288800 Pavir.9NG288900 Pavir.9NG289000 Pavir.9NG289400 Pavir.9NG293700 Pavir.9NG295200 Pavir.9NG296500 Pavir.9NG297800 Pavir.9NG298100 Pavir.9NG300500
Pavir.9NG308000 Pavir.9NG310400 Pavir.9NG314000 Pavir.9NG315000 Pavir.9NG316300 Pavir.9NG318000 Pavir.9NG325100 Pavir.9NG336500 Pavir.9NG336700 Pavir.9NG340800 Pavir.9NG345200 Pavir.9NG351100 Pavir.9NG354500 Pavir.9NG355000 Pavir.9NG355100 Pavir.9NG362400 Pavir.9NG366600 Pavir.9NG366700 Pavir.9NG369200 Pavir.9NG376200 Pavir.9NG376700 Pavir.9NG384100 Pavir.9NG384200 Pavir.9NG385700 Pavir.9NG387900
Pavir.9NG391300 Pavir.9NG396500 Pavir.9NG397800 Pavir.9NG399400 Pavir.9NG404200 Pavir.9NG405600 Pavir.9NG406100 Pavir.9NG407200 Pavir.9NG411000 Pavir.9NG413500 Pavir.9NG415700 Pavir.9NG422800 Pavir.9NG428000 Pavir.9NG428700 Pavir.9NG434700 Pavir.9NG437800 Pavir.9NG456800 Pavir.9NG461600 Pavir.9NG462400 Pavir.9NG462800 Pavir.9NG467200 Pavir.9NG467400 Pavir.9NG467900 Pavir.9NG470700 Pavir.9NG476300
Pavir.9NG487500 Pavir.9NG490100 Pavir.9NG494800 Pavir.9NG498400 Pavir.9NG499900 Pavir.9NG502500 Pavir.9NG503100 Pavir.9NG503800 Pavir.9NG506400 Pavir.9NG518000 Pavir.9NG520500 Pavir.9NG524000 Pavir.9NG526200 Pavir.9NG527500 Pavir.9NG528000 Pavir.9NG540000 Pavir.9NG542400 Pavir.9NG544800 Pavir.9NG550200 Pavir.9NG550500 Pavir.9NG553100 Pavir.9NG560400 Pavir.9NG561500 Pavir.9NG579100 Pavir.9NG582400
Pavir.9NG583300 Pavir.9NG583600 Pavir.9NG588400 Pavir.9NG589000 Pavir.9NG589100 Pavir.9NG593100 Pavir.9NG594600 Pavir.9NG595000 Pavir.9NG595300 Pavir.9NG596600 Pavir.9NG605300 Pavir.9NG608500 Pavir.9NG618400 Pavir.9NG622300 Pavir.9NG622800 Pavir.9NG632800 Pavir.9NG632900 Pavir.9NG637000 Pavir.9NG637200 Pavir.9NG638300 Pavir.9NG639800 Pavir.9NG639900 Pavir.9NG641300 Pavir.9NG642500 Pavir.9NG643500
Pavir.9NG645700 Pavir.9NG645800 Pavir.9NG647000 Pavir.9NG650300 Pavir.9NG653000 Pavir.9NG653100 Pavir.9NG654400 Pavir.9NG656400 Pavir.9NG657600 Pavir.9NG661700 Pavir.9NG663100 Pavir.9NG667100 Pavir.9NG671400 Pavir.9NG673600 Pavir.9NG674400 Pavir.9NG679500 Pavir.9NG687600 Pavir.9NG689300 Pavir.9NG693100 Pavir.9NG698400 Pavir.9NG701800 Pavir.9NG702600 Pavir.9NG710500 Pavir.9NG710900 Pavir.9NG718000
Pavir.9NG719500 Pavir.9NG722700 Pavir.9NG727900 Pavir.9NG731600 Pavir.9NG733400 Pavir.9NG734700 Pavir.9NG741800 Pavir.9NG750300 Pavir.9NG751400 Pavir.9NG752500 Pavir.9NG754900 Pavir.9NG762100 Pavir.9NG769400 Pavir.9NG772800 Pavir.9NG774000 Pavir.9NG775800 Pavir.9NG776700 Pavir.9NG776900 Pavir.9NG784500 Pavir.9NG789500 Pavir.9NG795000 Pavir.9NG797700 Pavir.9NG797800 Pavir.9NG797900 Pavir.9NG801500
Pavir.9NG802900 Pavir.9NG807500 Pavir.9NG809000 Pavir.9NG810600 Pavir.9NG816300 Pavir.9NG824500 Pavir.9NG826200 Pavir.9NG828900 Pavir.9NG832900 Pavir.9NG835200 Pavir.9NG841800 Pavir.9NG845300 Pavir.9NG846000 Pavir.9NG848300 Pavir.9NG848700 Pavir.J002400 Pavir.J007300 Pavir.J011400 Pavir.J012400 Pavir.J012800 Pavir.J016500 Pavir.J021400 Pavir.J025400 Pavir.J026700 Pavir.J034500
Pavir.J036600 Pavir.J039800 Pavir.J040600 Pavir.J041600 Pavir.J042700 Pavir.J046700 Pavir.J048900 Pavir.J054300 Pavir.J055500 Pavir.J055700 Pavir.J056100 Pavir.J063300 Pavir.J066800 Pavir.J069600 Pavir.J075200 Pavir.J082800 Pavir.J084500 Pavir.J086300 Pavir.J086900 Pavir.J089300 Pavir.J091400 Pavir.J095300 Pavir.J101800 Pavir.J107100 Pavir.J114400
Pavir.J126500 Pavir.J127200 Pavir.J127300 Pavir.J132800 Pavir.J135400 Pavir.J138100 Pavir.J138400 Pavir.J142000 Pavir.J151700 Pavir.J158000 Pavir.J164700 Pavir.J167000 Pavir.J181000 Pavir.J181100 Pavir.J182700 Pavir.J185100 Pavir.J188500 Pavir.J196200 Pavir.J198100 Pavir.J209400 Pavir.J219600 Pavir.J220700 Pavir.J227800 Pavir.J230000 Pavir.J237600
Pavir.J249600 Pavir.J250100 Pavir.J250600 Pavir.J255600 Pavir.J256700 Pavir.J257800 Pavir.J266700 Pavir.J267200 Pavir.J271500 Pavir.J273800 Pavir.J274400 Pavir.J279400 Pavir.J280100 Pavir.J296700 Pavir.J306900 Pavir.J307600 Pavir.J311900 Pavir.J313000 Pavir.J313600 Pavir.J323700 Pavir.J324000 Pavir.J331400 Pavir.J347900 Pavir.J349400 Pavir.J364000
Pavir.J364700 Pavir.J366600 Pavir.J371400 Pavir.J371500 Pavir.J372900 Pavir.J376100 Pavir.J379000 Pavir.J384800 Pavir.J386200 Pavir.J388000 Pavir.J388300 Pavir.J390700 Pavir.J393400 Pavir.J398100 Pavir.J409800 Pavir.J417600 Pavir.J425000 Pavir.J425100 Pavir.J431200 Pavir.J435800 Pavir.J440800 Pavir.J444100 Pavir.J448800 Pavir.J451500 Pavir.J451800
Pavir.J455400 Pavir.J464000 Pavir.J464900 Pavir.J465100 Pavir.J468400 Pavir.J472400 Pavir.J473500 Pavir.J481700 Pavir.J483700 Pavir.J498800 Pavir.J514700 Pavir.J516500 Pavir.J519400 Pavir.J519500 Pavir.J533300 Pavir.J535400 Pavir.J535800 Pavir.J537800 Pavir.J541200 Pavir.J548300 Pavir.J549300 Pavir.J550900 Pavir.J556000 Pavir.J556400 Pavir.J562600
Pavir.J563800 Pavir.J566700 Pavir.J586500 Pavir.J586600 Pavir.J589100 Pavir.J593700 Pavir.J599500 Pavir.J613000 Pavir.J615900 Pavir.J617200 Pavir.J620900 Pavir.J650100 Pavir.J653400 Pavir.J657900 Pavir.J661600 Pavir.J680500 Pavir.J687500 Pavir.J692100 Pavir.J692700 Pavir.J698000 Pavir.J698200 Pavir.J699600 Pavir.J703600 Pavir.J704400 Pavir.J706500
Pavir.J710000 Pavir.J715600 Pavir.J715900 Pavir.J716300 Pavir.J720200 Pavir.J722700 Pavir.J731900 Pavir.J733300 Pavir.J743800 Pavir.J744600 Pavir.J749000 Pavir.J756100 Pavir.J758100 Pavir.J764800 Pavir.J765600 Pavir.J766500 Pavir.J768200 Pavir.J772500 Pavir.J777600 Pavir.J781600

Regulon: Pavir.5KG648900 targets
